Protein homeostasis > ubiquitin-proteasome system > ubiquitin-fold protein deconjugation > RUB deconjugation > COP9 signalosome complex
Oryza brachyantha, MapMan bin assignment (PLAZA 5.0)

Identifier: 19.2.3.3.1
Parent bin: Protein homeostasis > ubiquitin-proteasome system > ubiquitin-fold protein deconjugation > RUB deconjugation
Child terms with annotated genes: Protein homeostasis > ubiquitin-proteasome system > ubiquitin-fold protein deconjugation > RUB deconjugation > COP9 signalosome complex > component CSN1 (1); Protein homeostasis > ubiquitin-proteasome system > ubiquitin-fold protein deconjugation > RUB deconjugation > COP9 signalosome complex > component CSN2 (1); Protein homeostasis > ubiquitin-proteasome system > ubiquitin-fold protein deconjugation > RUB deconjugation > COP9 signalosome complex > component CSN3 (1); Protein homeostasis > ubiquitin-proteasome system > ubiquitin-fold protein deconjugation > RUB deconjugation > COP9 signalosome complex > component CSN4 (1); Protein homeostasis > ubiquitin-proteasome system > ubiquitin-fold protein deconjugation > RUB deconjugation > COP9 signalosome complex > component CSN5 (1); Protein homeostasis > ubiquitin-proteasome system > ubiquitin-fold protein deconjugation > RUB deconjugation > COP9 signalosome complex > component CSN6 (1); Protein homeostasis > ubiquitin-proteasome system > ubiquitin-fold protein deconjugation > RUB deconjugation > COP9 signalosome complex > component CSN7 (1); Protein homeostasis > ubiquitin-proteasome system > ubiquitin-fold protein deconjugation > RUB deconjugation > COP9 signalosome complex > component CSN8 (1)

Protein homeostasis > ubiquitin-proteasome system > ubiquitin-fold protein deconjugation > RUB deconjugation > COP9 signalosome complex > component CSN1 (1):
OB03G11270

Protein homeostasis > ubiquitin-proteasome system > ubiquitin-fold protein deconjugation > RUB deconjugation > COP9 signalosome complex > component CSN2 (1):
- LOC102712940 (COP9 signalosome complex subunit 2)

Protein homeostasis > ubiquitin-proteasome system > ubiquitin-fold protein deconjugation > RUB deconjugation > COP9 signalosome complex > component CSN3 (1):
LOC102721100

Protein homeostasis > ubiquitin-proteasome system > ubiquitin-fold protein deconjugation > RUB deconjugation > COP9 signalosome complex > component CSN4 (1):
LOC102716768

Protein homeostasis > ubiquitin-proteasome system > ubiquitin-fold protein deconjugation > RUB deconjugation > COP9 signalosome complex > component CSN5 (1):
LOC102715012

Protein homeostasis > ubiquitin-proteasome system > ubiquitin-fold protein deconjugation > RUB deconjugation > COP9 signalosome complex > component CSN6 (1):
OB08G26420

Protein homeostasis > ubiquitin-proteasome system > ubiquitin-fold protein deconjugation > RUB deconjugation > COP9 signalosome complex > component CSN7 (1):
LOC102714024

Protein homeostasis > ubiquitin-proteasome system > ubiquitin-fold protein deconjugation > RUB deconjugation > COP9 signalosome complex > component CSN8 (1):
LOC102709918
